L-tryptophan biosynthesis in [Clostridium] innocuum 2959

Class: Amino-acid biosynthesis. Proteins placed by automatic annotation (unreviewed entries).

Sub-pathway: L-tryptophan from chorismate
Step 2 of 5: anthranilate phosphoribosyltransferase (EC 2.4.2.18). Genes: trpD (HMPREF1094_00139, N9WVT9)
  N-(5-phospho-beta-D-ribosyl)anthranilate + diphosphate = 5-phospho-alpha-D-ribose 1-diphosphate + anthranilate [RHEA:11768]
Step 3 of 5: phosphoribosylanthranilate isomerase (EC 5.3.1.24). Genes: trpF (HMPREF1094_00141, N9VAU3)
  N-(5-phospho-beta-D-ribosyl)anthranilate = 1-(2-carboxyphenylamino)-1-deoxy-D-ribulose 5-phosphate [RHEA:21540]
Step 4 of 5: indole-3-glycerol-phosphate synthase (EC 4.1.1.48). Genes: trpC (HMPREF1094_00140, N9VBF6)
  1-(2-carboxyphenylamino)-1-deoxy-D-ribulose 5-phosphate + H(+) = (1S,2R)-1-C-(indol-3-yl)glycerol 3-phosphate + CO2 + H2O [RHEA:23476]
Step 5 of 5: tryptophan synthase (EC 4.2.1.20). Genes: trpA (HMPREF1094_00143, N9WJN6), trpB (HMPREF1094_00142, N9WW93)
  (1S,2R)-1-C-(indol-3-yl)glycerol 3-phosphate + L-serine = D-glyceraldehyde 3-phosphate + L-tryptophan + H2O [RHEA:10532]
